One subsystem of EMBL GEMs Clostridium neonatale LCDC no 99 A 005, a genome-scale metabolic model of Clostridium neonatale LCDC no 99 A 005: 8 reactions and 6 genes.
The model file names no subsystems; reactions are grouped by the subsystem or pathway that their identifiers have in BiGG, VMH, KEGG or MetaCyc, so a group may be only a fragment of its pathway.

reaction | equation | compartment | EC | gene rule | PMID
Fumarase | Fumarate + H2O ⇌ L-Malate | cytosol | 4.2.1.2 | CNEONATNEC86_RS01255 and CNEONATNEC86_RS01250 | -
Malate dehydrogenase | L-Malate + Nicotinamide adenine dinucleotide ⇌ H+ + Nicotinamide adenine dinucleotide - reduced + Oxaloacetate | cytosol | 1.1.1.37 | WP_058296140.1 | -
Citrate synthase | Acetyl-CoA + H2O + Oxaloacetate → Citrate + Coenzyme A + H+ | cytosol | 2.3.3.3 | WP_058294283.1 | -
Aconitase | Citrate ⇌ Isocitrate | cytosol | 4.2.1.3 | WP_058293147.1 | -
Aconitase (half-reaction B, Isocitrate hydro-lyase) | Cis-Aconitate + H2O ⇌ Isocitrate | cytosol | 4.2.1.3 | WP_058293147.1 | -
Isocitrate dehydrogenase (NADP) | Isocitrate + Nicotinamide adenine dinucleotide phosphate ⇌ 2-Oxoglutarate + CO2 + Nicotinamide adenine dinucleotide phosphate - reduced | cytosol | 1.1.1.42 | WP_058296235.1 | -
Aconitase (half-reaction A, Citrate hydro-lyase) | Citrate ⇌ Cis-Aconitate + H2O | cytosol | 4.2.1.3 | WP_058293147.1 | -
Succinyl-CoA synthetase (ADP-forming) | ATP + Coenzyme A + Succinate ⇌ ADP + Phosphate + Succinyl-CoA | cytosol | 6.2.1.5 | - | -

Genes: WP_058293147.1, WP_058294283.1, CNEONATNEC86_RS01255, CNEONATNEC86_RS01250, WP_058296235.1, WP_058296140.1

Subsystem: Citric Acid Cycle